Organism: Epilithonimonas hispanica. Proteins placed by automatic annotation (unreviewed entries).

Member: UDP-glucose--hexose-1-phosphate uridylyltransferase (EC 2.7.7.12). Genes: DRF58_14050 (A0A3D9CQX3)
  alpha-D-galactose 1-phosphate + UDP-alpha-D-glucose = alpha-D-glucose 1-phosphate + UDP-alpha-D-galactose [RHEA:13989]
Member: UDP-glucose 4-epimerase (EC 5.1.3.2). Genes: galE (DRF58_15745, A0A3D9CMK1)
  UDP-alpha-D-glucose = UDP-alpha-D-galactose [RHEA:22168]

Pathway: galactose metabolism (carbohydrate metabolism) in Epilithonimonas hispanica.
